Pathway: Drug metabolism - other enzymes - Pelodiscus sinensis (Chinese soft-shelled turtle)
KEGG pathway pss00983
Organism: Pelodiscus sinensis (Chinese soft-shelled turtle) (Eukaryotes > Animals > Reptiles > Testudines)
Derived from the reference map by orthology, which does not show that the pathway is active here.
Class: Metabolism > Xenobiotics biodegradation and metabolism

## Reactions
  Capecitabine (JAN/USP/INN) => 5'-Deoxy-5-fluorocytidine. Capecitabine + H2O <=> 5'-Deoxy-5-fluorocytidine + 1-Pentanol + CO2 (R08220, EC 3.1.1.1). Catalysed by carboxylesterase 1: 102459884; carboxylesterase 2: CES2 (102456231), 102456807.
  5'-Deoxy-5-fluorocytidine => Doxifluridine (JP19/INN). 5'-Deoxy-5-fluorocytidine + H2O <=> 5'-Deoxy-5-fluorouridine + Ammonia (R08221, EC 3.5.4.5). Catalysed by cytidine deaminase: CDA (102444485).
  Fluorouracil (JP19/USP/INN) => 5,6-Dihydro-5-fluorouracil. 5-FU + NADPH + H+ <=> 5,6-Dihydro-5-fluorouracil + NADP+ (R08226, EC 1.3.1.2). Catalysed by dihydropyrimidine dehydrogenase (NADP+): DPYD (102451891).
  5,6-Dihydro-5-fluorouracil => alpha-Fluoro-beta-ureidopropionic acid. 5,6-Dihydro-5-fluorouracil + H2O <=> alpha-Fluoro-beta-ureidopropionic acid (R08227, EC 3.5.2.2). Catalysed by dihydropyrimidinase: DPYS (102454883).
  alpha-Fluoro-beta-ureidopropionic acid => alpha-Fluoro-beta-alanine. alpha-Fluoro-beta-ureidopropionic acid + H2O <=> alpha-Fluoro-beta-alanine + CO2 + Ammonia (R08228, EC 3.5.1.6). Catalysed by beta-ureidopropionase: UPB1 (102461367).
  Fluorouracil (JP19/USP/INN) <=> 5-Fluorouridine. 5-FU + alpha-D-Ribose 1-phosphate <=> 5-Fluorouridine + Orthophosphate (R08229, EC 2.4.2.3). Catalysed by uridine phosphorylase: UPP2 (102444142), UPP1 (102446895).
  5-Fluorouridine => 5-Fluorouridine monophosphate. 5-Fluorouridine + ATP <=> 5-Fluorouridine monophosphate + ADP (R08232, EC 2.7.1.48). Catalysed by uridine kinase: UCKL1 (102453932), UCK1 (102459012), 102461179, UCK2 (102462578).
  5-Fluorouridine monophosphate => 5-Fluorouridine diphosphate. ATP + 5-Fluorouridine monophosphate <=> ADP + 5-Fluorouridine diphosphate (R11891, EC 2.7.4.14). Catalysed by UMP-CMP kinase: CMPK1 (102454984).
  5-Fluorouridine diphosphate => 5-Fluorodeoxyuridine diphosphate. 5-Fluorodeoxyuridine diphosphate + Thioredoxin disulfide + H2O <=> 5-Fluorouridine diphosphate + Thioredoxin (R11893, EC 1.17.4.1). Catalysed by ribonucleoside-diphosphate reductase subunit M1: RRM1 (102462750); ribonucleoside-diphosphate reductase subunit M2: RRM2 (102452484), RRM2B (102463887).
  5-Fluorodeoxyuridine diphosphate => 5-Fluorodeoxyuridine triphosphate. ATP + 5-Fluorodeoxyuridine diphosphate <=> ADP + 5-Fluorodeoxyuridine triphosphate (R11895, EC 2.7.4.6). Catalysed by nucleoside-diphosphate kinase: NME1 (102453338), NME6 (102454135), 102454227, NME4 (102455773), NME7 (102458321), NME3 (102461178).
  5-Fluorodeoxyuridine triphosphate => 5-Fluorodeoxyuridine monophosphate. 5-Fluorodeoxyuridine triphosphate + H2O <=> 5-Fluorodeoxyuridine monophosphate + Diphosphate (R11896, EC 3.6.1.23). Catalysed by dUTP diphosphatase: DUT (102456253).
  5-Fluorodeoxyuridine monophosphate => 5-Fluorodeoxyuridine diphosphate. ATP + 5-Fluorodeoxyuridine monophosphate <=> ADP + 5-Fluorodeoxyuridine diphosphate (R11892, EC 2.7.4.14). Catalysed by UMP-CMP kinase: CMPK1.
  5-Fluorouridine diphosphate => 5-Fluorouridine triphosphate. ATP + 5-Fluorouridine diphosphate <=> ADP + 5-Fluorouridine triphosphate (R11894, EC 2.7.4.6). Catalysed by nucleoside-diphosphate kinase: NME1, NME6, 102454227, NME4, NME7, NME3.
  Floxuridine (USP/INN) => 5-Fluorodeoxyuridine monophosphate. 5-Fluorodeoxyuridine + ATP <=> 5-Fluorodeoxyuridine monophosphate + ADP (R08233, EC 2.7.1.21). Catalysed by thymidine kinase: TK1 (102446804), TK2 (102454076).
  Fluorouracil (JP19/USP/INN) => 5-Fluorouridine monophosphate. 5-FU + 5-Phospho-alpha-D-ribose 1-diphosphate <=> 5-Fluorouridine monophosphate + Diphosphate (R08231, EC 2.4.2.10). Catalysed by uridine monophosphate synthetase: UMPS (102461138).
  Mercaptopurine (INN) => 6-Thiourate. 6-Mercaptopurine + 2 H2O + 2 Oxygen <=> 6-Thiourate + 2 Hydrogen peroxide (R08235, EC 1.17.3.2). Catalysed by xanthine dehydrogenase/oxidase: XDH (102461631).
  Mercaptopurine (INN) => 6-Methylmercaptopurine. 6-Mercaptopurine + S-Adenosyl-L-methionine <=> 6-Methylmercaptopurine + S-Adenosyl-L-homocysteine (R08236, EC 2.1.1.67). Catalysed by thiopurine S-methyltransferase: TPMT (102444217).
  6-Methylmercaptopurine => 6-Methylthiopurine 5'-monophosphate ribonucleotide. 6-Methylmercaptopurine + 5-Phospho-alpha-D-ribose 1-diphosphate <=> 6-Methylthiopurine 5'-monophosphate ribonucleotide + Diphosphate (R08238, EC 2.4.2.8). Catalysed by hypoxanthine phosphoribosyltransferase: HPRT1 (102446562).
  Mercaptopurine (INN) => 6-Thioinosine-5'-monophosphate. 6-Mercaptopurine + 5-Phospho-alpha-D-ribose 1-diphosphate <=> 6-Thioinosine-5'-monophosphate + Diphosphate (R08237, EC 2.4.2.8). Catalysed by hypoxanthine phosphoribosyltransferase: HPRT1.
  6-Thioinosine-5'-monophosphate => 6-Methylthiopurine 5'-monophosphate ribonucleotide. 6-Thioinosine-5'-monophosphate + S-Adenosyl-L-methionine <=> 6-Methylthiopurine 5'-monophosphate ribonucleotide + S-Adenosyl-L-homocysteine (R08239, EC 2.1.1.67). Catalysed by thiopurine S-methyltransferase: TPMT.
  6-Thioinosine-5'-monophosphate => 6-Thioxanthine 5'-monophosphate. 6-Thioinosine-5'-monophosphate + NAD+ + H2O <=> 6-Thioxanthine 5'-monophosphate + NADH + H+ (R08240, EC 1.1.1.205). Catalysed by IMP dehydrogenase: IMPDH2 (102458201).
  6-Thioxanthine 5'-monophosphate => 6-Thioguanosine monophosphate. 6-Thioxanthine 5'-monophosphate + ATP + L-Glutamine + H2O <=> 6-Thioguanosine monophosphate + AMP + Diphosphate + L-Glutamate (R08244, EC 6.3.5.2). Catalysed by GMP synthase (glutamine-hydrolysing): GMPS (102447000).
  6-Thioguanosine monophosphate => 6-Methylthioguanosine monophosphate. 6-Thioguanosine monophosphate + S-Adenosyl-L-methionine <=> 6-Methylthioguanosine monophosphate + S-Adenosyl-L-homocysteine (R08246, EC 2.1.1.67). Catalysed by thiopurine S-methyltransferase: TPMT.
  6-Mercaptopurine ribonucleoside triphosphate => 6-Thioinosine-5'-monophosphate. 6-Mercaptopurine ribonucleoside triphosphate + H2O <=> 6-Thioinosine-5'-monophosphate + Diphosphate (R08243, EC 3.6.1.66). Catalysed by XTP/dITP diphosphohydrolase: ITPA (102443432).
  Tioguanine (INN) => 6-Thioguanosine monophosphate. Thioguanine + 5-Phospho-alpha-D-ribose 1-diphosphate <=> 6-Thioguanosine monophosphate + Diphosphate (R08245, EC 2.4.2.8). Catalysed by hypoxanthine phosphoribosyltransferase: HPRT1.
  Isoniazid (JP19/USP/INN) => N-Acetylisoniazid. Acetyl-CoA + Isoniazid <=> CoA + N-Acetylisoniazid (R08248, EC 2.3.1.5). Catalysed by arylamine N-acetyltransferase: 102453745, 102457700.
  N-Acetylisoniazid => Isonicotinic acid + Acetylhydrazine. N-Acetylisoniazid + H2O <=> Acetylhydrazine + Isonicotinic acid (R08249, EC 3.1.1.1). Catalysed by carboxylesterase 1: 102459884.
  Acetylhydrazine => N,N'-Diacetylhydrazine. Acetyl-CoA + Acetylhydrazine <=> CoA + N,N'-Diacetylhydrazine (R08250, EC 2.3.1.5). Catalysed by arylamine N-acetyltransferase: 102453745, 102457700.
  Hydrazine => Acetylhydrazine. Acetyl-CoA + Hydrazine <=> CoA + Acetylhydrazine (R11902, EC 2.3.1.5). Catalysed by arylamine N-acetyltransferase: 102453745, 102457700.
  Hepatotoxins => R-S-Glutathione. Hepatotoxins + Glutathione <=> R-S-Glutathione (R11905, EC 2.5.1.18). Catalysed by glutathione S-transferase: 102443741, 102445915, GSTO1 (102447882), MGST1 (102451207), 102456353, 102456602, 102456850, 102457087, MGST3 (102457937), 102459991, 102460239, MGST2 (102461405); glutathione S-transferase P: GSTP1 (102461019).
  Isoniazid (JP19/USP/INN) => Hydrazine + Isonicotinic acid. Isoniazid + H2O <=> Isonicotinic acid + Hydrazine (R08251, EC 3.1.1.1). Catalysed by carboxylesterase 1: 102459884.
  Irinotecan (INN) => SN-38. Irinotecan + H2O <=> SN-38 + 1,4'-Bipiperidine-1'-carboxylic acid (R08255, EC 3.1.1.1). Catalysed by carboxylesterase 1: 102459884; carboxylesterase 2: CES2, 102456807.
  SN-38 => SN38 glucuronide. SN-38 + UDP-glucuronate <=> SN38 glucuronide + UDP (R08259, EC 2.4.1.17). Catalysed by glucuronosyltransferase: 102443979, 102458862, 102459100, 102460451.
  SN38 glucuronide => SN-38. SN38 glucuronide + H2O <=> SN-38 + D-Glucuronate (R08260, EC 3.2.1.31). Catalysed by beta-glucuronidase: GUSB (102458648).
  NPC => SN-38. NPC + H2O <=> SN-38 + 4-Amino-1-piperidinecarboxylic acid (R08258, EC 3.1.1.1). Catalysed by carboxylesterase 1: 102459884; carboxylesterase 2: CES2, 102456807.
  Isoniazid (JP19/USP/INN) => Isonicotinoyl radical. Isoniazid + Hydrogen peroxide <=> Isonicotinoyl radical + Diimine + 2 H2O (R11906, EC 1.11.2.2). Catalysed by myeloperoxidase: 102454048, MPO (102463089).
